Organism: Pelusios castaneus. Proteins placed by automatic annotation (unreviewed entries).

Member: small monomeric GTPase (EC 3.6.5.2). Genes: ENSPCEG00000001560.1 (A0A8C8R9L9), ENSPCEG00000018774.1 (A0A8C8SWG5)
  GTP + H2O = GDP + phosphate + H(+) [RHEA:19669]
Member: non-specific serine/threonine protein kinase (EC 2.7.11.1). Genes: ENSPCEG00000005985.1 (A0A8C8RMN3)
  L-threonyl-[protein] + ATP = O-phospho-L-threonyl-[protein] + ADP + H(+) [RHEA:46608]
  L-seryl-[protein] + ATP = O-phospho-L-seryl-[protein] + ADP + H(+) [RHEA:17989]
Other members. Genes: ENSPCEG00000000084.1 (A0A8C8R4S7), ENSPCEG00000000061.1 (A0A8C8R4Z0), ENSPCEG00000000288.1 (A0A8C8R589), ENSPCEG00000000300.1 (A0A8C8R5A4), ENSPCEG00000000289.1 (A0A8C8R5C3), RNF168 (A0A8C8R5F4), ENSPCEG00000000375.1 (A0A8C8R5L9), ENSPCEG00000000343.1 (A0A8C8R5S0), ENSPCEG00000000492.1 (A0A8C8R5W0), ENSPCEG00000000783.1 (A0A8C8R6L0), ENSPCEG00000000790.1 (A0A8C8R6X4), ENSPCEG00000001272.1 (A0A8C8R7W6), ENSPCEG00000001296.1 (A0A8C8R843), ENSPCEG00000001477.1 (A0A8C8R8F6), ENSPCEG00000001625.1 (A0A8C8R8W2), ENSPCEG00000001578.1 (A0A8C8R8W7), ENSPCEG00000001635.1 (A0A8C8R988), ENSPCEG00000001566.1 (A0A8C8R9M9), ENSPCEG00000002346.1 (A0A8C8RBJ8), ENSPCEG00000002500.1 (A0A8C8RCC8), ENSPCEG00000002838.1 (A0A8C8RCE0), ENSPCEG00000003146.1 (A0A8C8RDG0), ENSPCEG00000003373.1 (A0A8C8RDT3), ENSPCEG00000003376.1 (A0A8C8RDZ8), ENSPCEG00000003228.1 (A0A8C8REA7), ENSPCEG00000003637.1 (A0A8C8REF9), ENSPCEG00000003678.1 (A0A8C8REK4), ENSPCEG00000003604.1 (A0A8C8REM9), ENSPCEG00000003777.1 (A0A8C8RF51), ENSPCEG00000004225.1 (A0A8C8RG62), ENSPCEG00000004253.1 (A0A8C8RGQ0), RNF8 (A0A8C8RH76), ENSPCEG00000004953.1 (A0A8C8RI62), ENSPCEG00000004471.1 (A0A8C8RI72), ENSPCEG00000004183.1 (A0A8C8RI88), ENSPCEG00000005087.1 (A0A8C8RJW0), ENSPCEG00000005142.1 (A0A8C8RKX0), ENSPCEG00000005354.1 (A0A8C8RLD3), ENSPCEG00000006054.1 (A0A8C8RLH0), ENSPCEG00000006279.1 (A0A8C8RM13), ENSPCEG00000005566.1 (A0A8C8RM50), ENSPCEG00000006346.1 (A0A8C8RM73), ENSPCEG00000005740.1 (A0A8C8RMF1), ENSPCEG00000005976.1 (A0A8C8RMM4), ENSPCEG00000006501.1 (A0A8C8RMP7), ENSPCEG00000006032.1 (A0A8C8RP43), ENSPCEG00000006525.1 (A0A8C8RQB0), ENSPCEG00000007506.1 (A0A8C8RQC8), ENSPCEG00000007259.1 (A0A8C8RQN6), ENSPCEG00000007395.1 (A0A8C8RQT3), ENSPCEG00000007774.1 (A0A8C8RRT1), ENSPCEG00000002846.1 (A0A8C8RS69), ENSPCEG00000007490.1 (A0A8C8RT43), ENSPCEG00000008669.1 (A0A8C8RTU5), ENSPCEG00000008545.1 (A0A8C8RUH3), ENSPCEG00000007943.1 (A0A8C8RUU3), ENSPCEG00000009119.1 (A0A8C8RV35), ENSPCEG00000008148.1 (A0A8C8RV99), ENSPCEG00000009082.1 (A0A8C8RVJ9), ENSPCEG00000009205.1 (A0A8C8RVP8), ENSPCEG00000009221.1 (A0A8C8RVY6), ENSPCEG00000003902.1 (A0A8C8RW20), ENSPCEG00000008532.1 (A0A8C8RWJ6), ENSPCEG00000009003.1 (A0A8C8RXI7), ENSPCEG00000009037.1 (A0A8C8RYG6), ENSPCEG00000010553.1 (A0A8C8RYU6), ENSPCEG00000009241.1 (A0A8C8RZ14), ENSPCEG00000009509.1 (A0A8C8RZ69), ENSPCEG00000011476.1 (A0A8C8S1H1), ENSPCEG00000011116.1 (A0A8C8S2P8), ENSPCEG00000010725.1 (A0A8C8S3J5), ENSPCEG00000010732.1 (A0A8C8S3N1), ENSPCEG00000010868.1 (A0A8C8S430), ENSPCEG00000010941.1 (A0A8C8S499), ENSPCEG00000012330.1 (A0A8C8S4Z0), ENSPCEG00000012133.1 (A0A8C8S510), ENSPCEG00000011383.1 (A0A8C8S548), ENSPCEG00000011620.1 (A0A8C8S6K4), ENSPCEG00000011659.1 (A0A8C8S6Q0), ENSPCEG00000013372.1 (A0A8C8S6X4), ENSPCEG00000012071.1 (A0A8C8S6Z4), ENSPCEG00000012304.1 (A0A8C8S819), ENSPCEG00000013537.1 (A0A8C8S9A8), ENSPCEG00000013514.1 (A0A8C8S9P0), ENSPCEG00000012959.1 (A0A8C8S9R4), ENSPCEG00000012977.1 (A0A8C8S9U7), ENSPCEG00000013204.1 (A0A8C8SAK1), ENSPCEG00000013322.1 (A0A8C8SB55), ENSPCEG00000014038.1 (A0A8C8SCX6), ENSPCEG00000014766.1 (A0A8C8SE27), ENSPCEG00000014387.1 (A0A8C8SEI9), ENSPCEG00000014247.1 (A0A8C8SFD6), ENSPCEG00000015083.1 (A0A8C8SFS0), ENSPCEG00000016201.1 (A0A8C8SFU6), ENSPCEG00000014456.1 (A0A8C8SGB1), ENSPCEG00000016388.1 (A0A8C8SGB2), ENSPCEG00000015438.1 (A0A8C8SGF5), ENSPCEG00000016167.1 (A0A8C8SHJ4), ENSPCEG00000016457.1 (A0A8C8SJ21), ENSPCEG00000015995.1 (A0A8C8SJG3), ENSPCEG00000015485.1 (A0A8C8SJZ1), ENSPCEG00000016234.1 (A0A8C8SK81), ENSPCEG00000016525.1 (A0A8C8SLA1), ENSPCEG00000016469.1 (A0A8C8SLH9), ENSPCEG00000015459.1 (A0A8C8SM94), ENSPCEG00000016445.1 (A0A8C8SNF0), ENSPCEG00000017155.1 (A0A8C8SNG4), ENSPCEG00000017785.1 (A0A8C8SQJ7), ENSPCEG00000019271.1 (A0A8C8SQS2), ENSPCEG00000019179.1 (A0A8C8SR04), ENSPCEG00000018308.1 (A0A8C8SSD2), ENSPCEG00000017625.1 (A0A8C8SSL1), ENSPCEG00000018869.1 (A0A8C8SSL4), ENSPCEG00000017769.1 (A0A8C8ST64), ENSPCEG00000018633.1 (A0A8C8STI3), ENSPCEG00000006370.1 (A0A8C8SUH1), ENSPCEG00000019258.1 (A0A8C8SVM1), ENSPCEG00000020033.1 (A0A8C8SY13), ENSPCEG00000019287.1 (A0A8C8SYC8), ENSPCEG00000019483.1 (A0A8C8SZ24), ENSPCEG00000020113.1 (A0A8C8SZR1), ENSPCEG00000001093.1 (A0A8C8VE45), ENSPCEG00000002520.1 (A0A8C8VF63), ENSPCEG00000002871.1 (A0A8C8VFE5), ENSPCEG00000003477.1 (A0A8C8VFI1), ENSPCEG00000003650.1 (A0A8C8VFL5), ENSPCEG00000003989.1 (A0A8C8VFT5), ENSPCEG00000004268.1 (A0A8C8VFY7), ENSPCEG00000004574.1 (A0A8C8VG46), ENSPCEG00000006230.1 (A0A8C8VHE3), ENSPCEG00000008199.1 (A0A8C8VIL0), ENSPCEG00000008385.1 (A0A8C8VIP9), ENSPCEG00000008832.1 (A0A8C8VIS8), ENSPCEG00000008870.1 (A0A8C8VIU7), ENSPCEG00000009606.1 (A0A8C8VJF3), ENSPCEG00000010639.1 (A0A8C8VK22), ENSPCEG00000013356.1 (A0A8C8VLK2), ENSPCEG00000013378.1 (A0A8C8VLS7), ENSPCEG00000016421.1 (A0A8C8VNN0), ENSPCEG00000016305.1 (A0A8C8VNR4), ENSPCEG00000017986.1 (A0A8C8VQ00), ENSPCEG00000018324.1 (A0A8C8VQ05), ENSPCEG00000019171.1 (A0A8C8VQK3), ENSPCEG00000019569.1 (A0A8C8VR42)

Pathway: protein ubiquitination (protein modification) in Pelusios castaneus.
